Organism: Oryza longistaminata
Source: PlantRegMap (part 1 of 2)
Method: promoter motif matches that lie in conserved elements or pass the FunTFBS conservation filter

Targets with a functional binding site (FunTFBS) (192):
KN539149.1_FG012 KN538742.1_FG061 KN542405.1_FG002 KN538846.1_FG011 KN538766.1_FG058 KN539662.1_FG001 KN538843.1_FG030 KN539417.1_FG008 KN538902.1_FG008 KN539276.1_FG005 KN538799.1_FG008 KN539103.1_FG013 KN541219.1_FG004 KN539340.1_FG009 KN539418.1_FG008 KN538745.1_FG018 KN538682.1_FG195 KN539049.1_FG006 KN539031.1_FG021 KN540980.1_FG001 KN541989.1_FG002 KN539098.1_FG006 KN539040.1_FG005 KN538687.1_FG007 KN540251.1_FG003
KN540360.1_FG003 KN538685.1_FG112 KN538697.1_FG039 KN538834.1_FG018 KN539080.1_FG014 KN538687.1_FG130 KN538810.1_FG008 KN539458.1_FG012 KN538690.1_FG045 KN539701.1_FG001 KN539958.1_FG008 KN538877.1_FG005 KN538681.1_FG143 KN538983.1_FG027 KN539674.1_FG011 KN540979.1_FG001 KN538967.1_FG015 KN540282.1_FG008 KN539274.1_FG020 KN539080.1_FG010 KN539319.1_FG001 KN538785.1_FG016 KN539012.1_FG009 KN538776.1_FG039 KN539722.1_FG003
KN538985.1_FG019 KN541982.1_FG004 KN541199.1_FG002 KN540426.1_FG004 KN539245.1_FG015 KN540608.1_FG004 KN540455.1_FG002 KN540350.1_FG003 KN539221.1_FG011 KN539201.1_FG011 KN539374.1_FG005 KN540327.1_FG004 KN539689.1_FG004 KN539963.1_FG005 KN538924.1_FG017 KN540028.1_FG002 KN540355.1_FG003 KN538715.1_FG065 KN540911.1_FG004 KN539176.1_FG017 KN538842.1_FG003 KN539762.1_FG007 KN538848.1_FG014 KN539764.1_FG005 KN538907.1_FG007
KN540429.1_FG004 KN538687.1_FG002 KN539968.1_FG003 KN539805.1_FG001 KN540905.1_FG004 KN538894.1_FG047 KN538791.1_FG015 KN540449.1_FG004 KN539634.1_FG005 KN538781.1_FG008 KN541557.1_FG001 KN540557.1_FG004 KN539044.1_FG012 KN540056.1_FG001 KN538716.1_FG011 KN540299.1_FG005 KN538766.1_FG005 KN539547.1_FG001 KN538922.1_FG022 KN539125.1_FG016 KN541901.1_FG002 KN540011.1_FG006 KN539205.1_FG008 KN538726.1_FG012 KN538955.1_FG021
KN539025.1_FG018 KN539329.1_FG007 KN538864.1_FG007 KN538753.1_FG007 KN538945.1_FG011 KN542922.1_FG002 KN540178.1_FG007 KN539100.1_FG003 KN540298.1_FG004 KN539038.1_FG008 KN538685.1_FG135 KN539820.1_FG001 KN540200.1_FG003 KN539504.1_FG012 KN540541.1_FG005 KN539053.1_FG004 KN539459.1_FG006 KN538715.1_FG069 KN543205.1_FG002 KN538683.1_FG030 KN542193.1_FG002 KN538721.1_FG061 KN539241.1_FG012 KN540365.1_FG001 KN538768.1_FG002
KN541195.1_FG003 KN539509.1_FG004 KN539969.1_FG008 KN539065.1_FG003 KN538749.1_FG002 KN539034.1_FG013 KN541731.1_FG003 KN540342.1_FG004 KN541232.1_FG002 KN542054.1_FG001 KN538920.1_FG026 KN540874.1_FG001 KN540253.1_FG003 KN539396.1_FG003 KN538984.1_FG008 KN538824.1_FG046 KN538733.1_FG015 KN539786.1_FG003 KN538879.1_FG010 KN539276.1_FG002 KN540235.1_FG002 KN539015.1_FG018 KN539593.1_FG012 KN541542.1_FG003 KN538834.1_FG016
KN539179.1_FG015 KN538745.1_FG087 KN539637.1_FG003 KN538806.1_FG008 KN539311.1_FG003 KN538688.1_FG144 KN539096.1_FG008 KN539961.1_FG002 KN539924.1_FG001 KN538955.1_FG001 KN538787.1_FG010 KN539550.1_FG007 KN539266.1_FG007 KN538870.1_FG005 KN540234.1_FG002 KN539412.1_FG008 KN539025.1_FG003 KN539662.1_FG011 KN539393.1_FG009 KN538924.1_FG015 KN538981.1_FG014 KN540057.1_FG005 KN538681.1_FG106 KN540176.1_FG007 KN538691.1_FG002
KN538726.1_FG089 KN539643.1_FG005 KN538963.1_FG015 KN538724.1_FG048 KN541107.1_FG002 KN539355.1_FG004 KN538834.1_FG048 KN538751.1_FG057 KN538690.1_FG046 KN541783.1_FG001 KN539764.1_FG007 KN538686.1_FG002 KN540819.1_FG003 KN539379.1_FG005 KN538726.1_FG006 KN540932.1_FG004 KN541413.1_FG003

Targets with a motif in a conserved element (2411):
KN539359.1_FG008, KN540062.1_FG006, KN542333.1_FG001, KN538929.1_FG004, KN538751.1_FG003, KN539126.1_FG010, KN538903.1_FG018, KN538856.1_FG034, KN538700.1_FG093, KN538988.1_FG010, KN539312.1_FG003, KN538714.1_FG014, KN538688.1_FG191, KN538981.1_FG004, KN538947.1_FG013, KN538743.1_FG009, KN538714.1_FG010, KN539620.1_FG006, KN538684.1_FG054, KN538842.1_FG013, KN539122.1_FG002, KN538686.1_FG095, KN539243.1_FG002, KN540262.1_FG001, KN542566.1_FG001,
KN539256.1_FG013, KN539692.1_FG006, KN538760.1_FG016, KN538723.1_FG015, KN539337.1_FG015, KN538710.1_FG062, KN540070.1_FG001, KN539046.1_FG002, KN538771.1_FG048, KN539506.1_FG002, KN539143.1_FG002, KN538690.1_FG010, KN539667.1_FG003, KN539434.1_FG001, KN539988.1_FG002, KN539799.1_FG001, KN538683.1_FG144, KN541828.1_FG001, KN538735.1_FG008, KN540923.1_FG006, KN539604.1_FG006, KN538715.1_FG075, KN539355.1_FG013, KN541683.1_FG003, KN539387.1_FG012,
KN538738.1_FG025, KN540074.1_FG006, KN540636.1_FG004, KN539413.1_FG006, KN538693.1_FG081, KN539735.1_FG004, KN538725.1_FG004, KN538959.1_FG009, KN540074.1_FG007, KN538915.1_FG017, KN538695.1_FG057, KN538817.1_FG008, KN538683.1_FG065, KN538686.1_FG081, KN540109.1_FG004, KN541871.1_FG001, KN539031.1_FG002, KN538701.1_FG016, KN539018.1_FG008, KN540353.1_FG003, KN538980.1_FG006, KN538869.1_FG006, KN540545.1_FG006, KN538849.1_FG004, KN542066.1_FG003,
KN540158.1_FG006, KN538902.1_FG012, KN539010.1_FG011, KN538735.1_FG058, KN540011.1_FG007, KN538928.1_FG022, KN538989.1_FG015, KN539456.1_FG004, KN539413.1_FG004, KN541928.1_FG003, KN539337.1_FG013, KN539150.1_FG003, KN538698.1_FG043, KN538877.1_FG013, KN538957.1_FG007, KN538695.1_FG016, KN538820.1_FG026, KN539628.1_FG003, KN538757.1_FG019, KN540256.1_FG006, KN539191.1_FG006, KN538925.1_FG008, KN539597.1_FG005, KN541083.1_FG002, KN539329.1_FG009,
KN539478.1_FG011, KN538780.1_FG002, KN540422.1_FG005, KN541849.1_FG003, KN538789.1_FG011, KN538686.1_FG080, KN539753.1_FG003, KN539089.1_FG006, KN540499.1_FG002, KN540359.1_FG004, KN538962.1_FG004, KN539479.1_FG013, KN541249.1_FG003, KN539106.1_FG006, KN539074.1_FG003, KN538814.1_FG051, KN538693.1_FG101, KN538739.1_FG056, KN539545.1_FG015, KN538806.1_FG044, KN539536.1_FG009, KN539127.1_FG006, KN538689.1_FG055, KN539308.1_FG004, KN538955.1_FG015,
KN538940.1_FG015, KN540238.1_FG003, KN542063.1_FG002, KN539762.1_FG008, KN539180.1_FG017, KN538815.1_FG054, KN540529.1_FG003, KN539030.1_FG012, KN540230.1_FG003, KN539008.1_FG008, KN541922.1_FG002, KN538749.1_FG046, KN539104.1_FG020, KN538744.1_FG009, KN538853.1_FG011, KN539312.1_FG006, KN540441.1_FG001, KN538748.1_FG009, KN539556.1_FG007, KN538728.1_FG011, KN539664.1_FG010, KN541489.1_FG003, KN539071.1_FG018, KN538942.1_FG006, KN539480.1_FG014,
KN538777.1_FG008, KN539826.1_FG003, KN540033.1_FG001, KN538720.1_FG049, KN538690.1_FG011, KN540256.1_FG003, KN538684.1_FG012, KN539543.1_FG002, KN538745.1_FG030, KN539004.1_FG004, KN538834.1_FG037, KN539360.1_FG011, KN538766.1_FG018, KN539011.1_FG008, KN538901.1_FG030, KN539137.1_FG001, KN538864.1_FG051, KN540862.1_FG002, KN539003.1_FG015, KN539138.1_FG006, KN539062.1_FG002, KN539318.1_FG014, KN539095.1_FG014, KN538690.1_FG137, KN540186.1_FG004,
KN538738.1_FG023, KN539392.1_FG007, KN539411.1_FG002, KN539655.1_FG004, KN538926.1_FG018, KN538920.1_FG020, KN541160.1_FG002, KN538841.1_FG015, KN539592.1_FG004, KN541042.1_FG001, KN539549.1_FG004, KN538706.1_FG019, KN539277.1_FG016, KN541327.1_FG003, KN538912.1_FG016, KN538815.1_FG013, KN540404.1_FG004, KN540249.1_FG001, KN538682.1_FG220, KN539916.1_FG003, KN538815.1_FG042, KN539460.1_FG007, KN539707.1_FG008, KN539394.1_FG001, KN539243.1_FG007,
KN539784.1_FG006, KN539441.1_FG004, KN538760.1_FG007, KN538873.1_FG046, KN538681.1_FG309, KN539020.1_FG005, KN538743.1_FG010, KN538708.1_FG009, KN538770.1_FG001, KN538824.1_FG017, KN538891.1_FG006, KN541736.1_FG002, KN538684.1_FG021, KN538907.1_FG006, KN540340.1_FG001, KN539933.1_FG002, KN539997.1_FG003, KN539412.1_FG007, KN540511.1_FG002, KN538694.1_FG003, KN538683.1_FG139, KN541392.1_FG001, KN538911.1_FG010, KN539470.1_FG012, KN538967.1_FG006,
KN539297.1_FG006, KN538855.1_FG033, KN539302.1_FG021, KN542946.1_FG001, KN538748.1_FG015, KN539549.1_FG001, KN538903.1_FG001, KN538793.1_FG002, KN538994.1_FG009, KN539631.1_FG010, KN539256.1_FG005, KN539422.1_FG002, KN539086.1_FG002, KN538889.1_FG017, KN540776.1_FG004, KN538915.1_FG012, KN539104.1_FG007, KN539425.1_FG002, KN538689.1_FG058, KN538702.1_FG062, KN538715.1_FG055, KN539149.1_FG009, KN539838.1_FG002, KN540139.1_FG006, KN538734.1_FG002,
KN538682.1_FG139, KN538717.1_FG087, KN538688.1_FG172, KN539236.1_FG004, KN541797.1_FG002, KN539214.1_FG005, KN539546.1_FG002, KN539185.1_FG003, KN538987.1_FG008, KN539807.1_FG008, KN538896.1_FG006, KN538969.1_FG008, KN538995.1_FG019, KN538935.1_FG010, KN538727.1_FG034, KN538692.1_FG015, KN538895.1_FG031, KN540450.1_FG007, KN538931.1_FG007, KN540438.1_FG002, KN539515.1_FG006, KN539993.1_FG004, KN539240.1_FG007, KN538812.1_FG016, KN539922.1_FG001,
KN539042.1_FG011, KN540193.1_FG004, KN538724.1_FG047, KN538994.1_FG003, KN540827.1_FG005, KN538711.1_FG058, KN540340.1_FG009, KN538686.1_FG053, KN539824.1_FG001, KN538949.1_FG010, KN539988.1_FG001, KN539685.1_FG006, KN539550.1_FG012, KN540554.1_FG002, KN538864.1_FG004, KN539706.1_FG011, KN538909.1_FG020, KN539392.1_FG010, KN539484.1_FG008, KN538826.1_FG022, KN539406.1_FG002, KN539196.1_FG010, KN539392.1_FG014, KN539092.1_FG003, KN538711.1_FG041,
KN539684.1_FG011, KN538841.1_FG014, KN539276.1_FG001, KN538902.1_FG018, KN539598.1_FG007, KN538709.1_FG101, KN538722.1_FG010, KN539728.1_FG009, KN540711.1_FG002, KN539274.1_FG003, KN540155.1_FG001, KN541148.1_FG001, KN539414.1_FG005, KN539131.1_FG008, KN538710.1_FG055, KN538822.1_FG011, KN540104.1_FG004, KN539340.1_FG011, KN539176.1_FG018, KN539431.1_FG010, KN538702.1_FG073, KN539019.1_FG003, KN540251.1_FG004, KN542407.1_FG001, KN538767.1_FG036,
KN538794.1_FG043, KN540124.1_FG005, KN539298.1_FG001, KN538967.1_FG018, KN539414.1_FG002, KN538834.1_FG009, KN539124.1_FG011, KN539015.1_FG009, KN539090.1_FG008, KN539735.1_FG001, KN539158.1_FG007, KN538688.1_FG187, KN538697.1_FG052, KN539119.1_FG005, KN538877.1_FG004, KN539052.1_FG002, KN538885.1_FG007, KN540455.1_FG005, KN538761.1_FG008, KN539014.1_FG005, KN538986.1_FG011, KN539158.1_FG002, KN539100.1_FG014, KN539089.1_FG009, KN538815.1_FG009,
KN539224.1_FG016, KN539116.1_FG007, KN539829.1_FG016, KN539403.1_FG001, KN539022.1_FG005, KN541570.1_FG003, KN538979.1_FG014, KN538875.1_FG005, KN538760.1_FG038, KN538904.1_FG011, KN541053.1_FG004, KN540114.1_FG005, KN539983.1_FG001, KN540505.1_FG003, KN538979.1_FG016, KN538787.1_FG011, KN538812.1_FG041, KN538803.1_FG037, KN539166.1_FG004, KN540694.1_FG004, KN539904.1_FG002, KN538712.1_FG014, KN540933.1_FG002, KN538717.1_FG003, KN538891.1_FG038,
KN541746.1_FG001, KN538797.1_FG017, KN540584.1_FG003, KN538868.1_FG017, KN538966.1_FG010, KN538710.1_FG053, KN539374.1_FG011, KN538811.1_FG009, KN539086.1_FG017, KN539420.1_FG009, KN539752.1_FG003, KN538930.1_FG014, KN541275.1_FG004, KN539391.1_FG008, KN538682.1_FG064, KN538760.1_FG050, KN538892.1_FG022, KN539067.1_FG008, KN538789.1_FG031, KN538899.1_FG002, KN541300.1_FG003, KN539845.1_FG006, KN540645.1_FG004, KN540792.1_FG002, KN540007.1_FG005,
KN539936.1_FG005, KN538834.1_FG003, KN538997.1_FG010, KN538695.1_FG092, KN538773.1_FG005, KN538929.1_FG018, KN540274.1_FG002, KN539152.1_FG011, KN539080.1_FG001, KN538739.1_FG054, KN540169.1_FG007, KN538804.1_FG001, KN540794.1_FG003, KN541918.1_FG004, KN538920.1_FG024, KN539525.1_FG003, KN538891.1_FG050, KN539700.1_FG007, KN539728.1_FG005, KN538991.1_FG011, KN540437.1_FG004, KN538894.1_FG051, KN540909.1_FG007, KN539140.1_FG011, KN538845.1_FG011,
KN541397.1_FG002, KN538743.1_FG037, KN539236.1_FG009, KN538753.1_FG020, KN538690.1_FG085, KN538717.1_FG012, KN539879.1_FG001, KN540861.1_FG002, KN539456.1_FG003, KN538738.1_FG010, KN538918.1_FG009, KN538751.1_FG060, KN538725.1_FG096, KN538878.1_FG008, KN540298.1_FG007, KN541271.1_FG001, KN538770.1_FG009, KN538766.1_FG040, KN539893.1_FG008, KN539903.1_FG011, KN539664.1_FG008, KN538899.1_FG005, KN540283.1_FG007, KN539034.1_FG018, KN539414.1_FG007,
KN539988.1_FG009, KN539775.1_FG005, KN540180.1_FG002, KN538693.1_FG001, KN538821.1_FG005, KN538999.1_FG007, KN539878.1_FG002, KN538689.1_FG125, KN538687.1_FG104, KN541671.1_FG001, KN540293.1_FG006, KN538977.1_FG010, KN539713.1_FG005, KN541654.1_FG001, KN539575.1_FG015, KN540561.1_FG004, KN539323.1_FG002, KN538928.1_FG008, KN538687.1_FG053, KN539763.1_FG001, KN539969.1_FG007, KN538836.1_FG011, KN541434.1_FG001, KN540473.1_FG005, KN539007.1_FG015,
KN539842.1_FG008, KN538967.1_FG010, KN538824.1_FG047, KN538791.1_FG007, KN538807.1_FG040, KN538708.1_FG049, KN539352.1_FG001, KN539719.1_FG003, KN539119.1_FG006, KN539125.1_FG007, KN538857.1_FG027, KN539707.1_FG007, KN539055.1_FG005, KN538771.1_FG007, KN538684.1_FG196, KN539640.1_FG007, KN539894.1_FG007, KN539369.1_FG001, KN539418.1_FG001, KN539205.1_FG004, KN540516.1_FG006, KN539604.1_FG008, KN538718.1_FG113, KN538758.1_FG047, KN539449.1_FG004,
KN541667.1_FG003, KN538920.1_FG008, KN538946.1_FG007, KN538952.1_FG006, KN541799.1_FG006, KN539014.1_FG002, KN538749.1_FG007, KN541542.1_FG004, KN539764.1_FG004, KN538702.1_FG132, KN539678.1_FG008, KN540164.1_FG001, KN539274.1_FG019, KN538838.1_FG005, KN540895.1_FG002, KN539185.1_FG011, KN539027.1_FG006, KN539557.1_FG009, KN538822.1_FG043, KN539192.1_FG010, KN538926.1_FG005, KN539645.1_FG003, KN539030.1_FG010, KN538681.1_FG214, KN538745.1_FG007,
KN539195.1_FG012, KN539472.1_FG003, KN538957.1_FG012, KN538818.1_FG003, KN538765.1_FG018, KN541552.1_FG001, KN539563.1_FG009, KN538752.1_FG010, KN540108.1_FG002, KN539020.1_FG007, KN539249.1_FG014, KN538761.1_FG002, KN539157.1_FG011, KN540284.1_FG004, KN539051.1_FG013, KN539536.1_FG003, KN541024.1_FG001, KN538690.1_FG012, KN541104.1_FG003, KN538929.1_FG008, KN538977.1_FG008, KN541364.1_FG002, KN539193.1_FG004, KN539582.1_FG005, KN540869.1_FG001,
KN539061.1_FG023, KN539625.1_FG005, KN539314.1_FG008, KN539080.1_FG013, KN538944.1_FG002, KN539552.1_FG002, KN538829.1_FG006, KN538813.1_FG063, KN540045.1_FG005, KN538778.1_FG006, KN538681.1_FG010, KN539556.1_FG008, KN539263.1_FG001, KN539969.1_FG005, KN539016.1_FG010, KN538728.1_FG080, KN539449.1_FG002, KN538738.1_FG032, KN540855.1_FG001, KN538688.1_FG015, KN538730.1_FG031, KN538776.1_FG035, KN540455.1_FG008, KN539755.1_FG003, KN538803.1_FG005,
KN538682.1_FG028, KN538905.1_FG016, KN539669.1_FG003, KN538850.1_FG033, KN538755.1_FG040, KN538814.1_FG006, KN539122.1_FG011, KN538773.1_FG014, KN540207.1_FG003, KN538841.1_FG001, KN538737.1_FG017, KN538710.1_FG013, KN538713.1_FG023, KN538688.1_FG052, KN539134.1_FG008, KN538688.1_FG171, KN539684.1_FG013, KN540776.1_FG003, KN540322.1_FG001, KN538684.1_FG159, KN538683.1_FG038, KN539670.1_FG004, KN538775.1_FG011, KN538847.1_FG010, KN538868.1_FG012,
KN539340.1_FG003, KN538912.1_FG001, KN539276.1_FG011, KN539195.1_FG007, KN538861.1_FG011, KN539528.1_FG004, KN540633.1_FG004, KN538692.1_FG071, KN539104.1_FG004, KN538719.1_FG010, KN538940.1_FG003, KN538762.1_FG009, KN538714.1_FG070, KN540043.1_FG008, KN539928.1_FG012, KN540139.1_FG003, KN538723.1_FG107, KN539005.1_FG008, KN538725.1_FG043, KN538770.1_FG027, KN539289.1_FG003, KN538800.1_FG031, KN538691.1_FG015, KN540404.1_FG002, KN538682.1_FG062,
KN538752.1_FG011, KN539864.1_FG005, KN539003.1_FG017, KN542816.1_FG002, KN538681.1_FG257, KN538717.1_FG046, KN539746.1_FG010, KN539061.1_FG015, KN539143.1_FG007, KN538733.1_FG062, KN540896.1_FG002, KN539814.1_FG006, KN538755.1_FG038, KN539406.1_FG008, KN540523.1_FG003, KN538868.1_FG002, KN539023.1_FG007, KN539228.1_FG012, KN538816.1_FG030, KN538697.1_FG008, KN539485.1_FG006, KN539982.1_FG007, KN539416.1_FG001, KN538733.1_FG016, KN538838.1_FG014,
KN539029.1_FG013, KN539641.1_FG009, KN538955.1_FG014, KN539286.1_FG010, KN538780.1_FG017, KN539133.1_FG012, KN538684.1_FG092, KN539156.1_FG001, KN538780.1_FG008, KN539149.1_FG005, KN540850.1_FG005, KN538763.1_FG005, KN540166.1_FG004, KN538711.1_FG017, KN540045.1_FG006, KN539482.1_FG004, KN538967.1_FG002, KN538738.1_FG005, KN539477.1_FG008, KN538936.1_FG006, KN539145.1_FG001, KN539600.1_FG001, KN539613.1_FG009, KN542121.1_FG002, KN539637.1_FG005,
KN540070.1_FG004, KN538713.1_FG022, KN540024.1_FG005, KN539042.1_FG012, KN539915.1_FG012, KN538700.1_FG087, KN541718.1_FG005, KN539312.1_FG001, KN538892.1_FG021, KN539930.1_FG001, KN542748.1_FG001, KN538699.1_FG042, KN539261.1_FG010, KN540670.1_FG001, KN538745.1_FG019, KN538750.1_FG005, KN538790.1_FG004, KN539241.1_FG014, KN538950.1_FG008, KN538748.1_FG011, KN538701.1_FG099, KN538935.1_FG003, KN538836.1_FG006, KN538690.1_FG138, KN538728.1_FG070,
KN538686.1_FG093, KN538802.1_FG025, KN538889.1_FG013, KN539697.1_FG005, KN540360.1_FG008, KN538727.1_FG051, KN539108.1_FG001, KN540497.1_FG001, KN538717.1_FG090, KN539268.1_FG002, KN539603.1_FG007, KN540152.1_FG004, KN538800.1_FG002, KN539557.1_FG003, KN538785.1_FG047, KN538835.1_FG027, KN539119.1_FG008, KN538689.1_FG051, KN538894.1_FG063, KN539167.1_FG009, KN539156.1_FG004, KN538907.1_FG002, KN538811.1_FG035, KN538688.1_FG009, KN538917.1_FG008,
KN538782.1_FG004, KN539928.1_FG011, KN539189.1_FG002, KN538821.1_FG031, KN541301.1_FG002, KN538693.1_FG008, KN541031.1_FG003, KN539049.1_FG016, KN538712.1_FG104, KN538757.1_FG016, KN539016.1_FG009, KN538693.1_FG100, KN538696.1_FG008, KN539097.1_FG010, KN538914.1_FG008, KN539865.1_FG007, KN538691.1_FG106, KN540317.1_FG003, KN539130.1_FG006, KN539130.1_FG005, KN538849.1_FG013, KN538763.1_FG011, KN538921.1_FG003, KN539381.1_FG004, KN541501.1_FG002,
KN538806.1_FG015, KN538681.1_FG001, KN538959.1_FG007, KN539392.1_FG013, KN538717.1_FG018, KN539622.1_FG002, KN541913.1_FG001, KN538688.1_FG045, KN538987.1_FG002, KN538690.1_FG074, KN540504.1_FG002, KN538701.1_FG103, KN539770.1_FG005, KN539067.1_FG004, KN538700.1_FG046, KN541800.1_FG003, KN538942.1_FG010, KN539607.1_FG008, KN538933.1_FG014, KN541813.1_FG003, KN540083.1_FG003, KN538758.1_FG042, KN538688.1_FG048, KN538859.1_FG040, KN539728.1_FG002,
KN538695.1_FG106, KN539100.1_FG015, KN539109.1_FG010, KN538688.1_FG061, KN540891.1_FG003, KN538773.1_FG035, KN538734.1_FG006, KN540116.1_FG001, KN539324.1_FG003, KN540000.1_FG003, KN539291.1_FG003, KN538718.1_FG021, KN539949.1_FG002, KN538790.1_FG036, KN538701.1_FG096, KN538855.1_FG003, KN538711.1_FG103, KN540911.1_FG001, KN538681.1_FG145, KN538692.1_FG064, KN539014.1_FG001, KN538681.1_FG308, KN538872.1_FG035, KN542600.1_FG003, KN538926.1_FG013,
KN539563.1_FG002, KN538791.1_FG050, KN538820.1_FG005, KN538999.1_FG001, KN540139.1_FG001, KN538953.1_FG014, KN538932.1_FG004, KN540322.1_FG004, KN539083.1_FG001, KN538905.1_FG001, KN538862.1_FG039, KN539028.1_FG006, KN538747.1_FG005, KN540207.1_FG002, KN539502.1_FG003, KN539268.1_FG004, KN539930.1_FG009, KN538681.1_FG270, KN538813.1_FG064, KN540113.1_FG008, KN538898.1_FG017, KN540751.1_FG004, KN538816.1_FG008, KN538684.1_FG109, KN540184.1_FG004,
KN538822.1_FG015, KN539914.1_FG003, KN538732.1_FG005, KN540407.1_FG003, KN538923.1_FG012, KN539917.1_FG003, KN540327.1_FG003, KN538721.1_FG009, KN539969.1_FG009, KN539234.1_FG013, KN538780.1_FG022, KN538689.1_FG053, KN540285.1_FG001, KN538716.1_FG028, KN539318.1_FG004, KN540033.1_FG006, KN539188.1_FG015, KN538815.1_FG044, KN539465.1_FG008, KN539433.1_FG001, KN539005.1_FG001, KN538986.1_FG022, KN539125.1_FG012, KN539501.1_FG001, KN538914.1_FG003,
KN539017.1_FG003, KN538832.1_FG029, KN539024.1_FG001, KN539519.1_FG002, KN538886.1_FG002, KN538922.1_FG008, KN539124.1_FG005, KN538699.1_FG005, KN539743.1_FG008, KN539575.1_FG011, KN538684.1_FG204, KN538838.1_FG013, KN539827.1_FG009, KN538731.1_FG066, KN540503.1_FG005, KN539707.1_FG005, KN540085.1_FG002, KN539095.1_FG015, KN538712.1_FG026, KN539003.1_FG009, KN539705.1_FG010, KN539666.1_FG005, KN540228.1_FG003, KN539406.1_FG004, KN539140.1_FG002,
KN538684.1_FG152, KN538912.1_FG010, KN538724.1_FG103, KN538691.1_FG102, KN539707.1_FG010, KN541137.1_FG002, KN539127.1_FG001, KN538755.1_FG023, KN538710.1_FG014, KN538882.1_FG001, KN539358.1_FG012, KN539330.1_FG003, KN538842.1_FG027, KN539742.1_FG001, KN539120.1_FG007, KN538690.1_FG082, KN538719.1_FG008, KN539089.1_FG002, KN538849.1_FG003, KN538688.1_FG064, KN538972.1_FG008, KN538868.1_FG015, KN539047.1_FG003, KN538739.1_FG005, KN538724.1_FG059,
KN539679.1_FG005, KN538691.1_FG003, KN538839.1_FG002, KN539050.1_FG005, KN538737.1_FG018, KN538688.1_FG176, KN541634.1_FG003, KN539104.1_FG011, KN540425.1_FG003, KN538742.1_FG057, KN538745.1_FG009, KN538917.1_FG003, KN539095.1_FG004, KN539484.1_FG001, KN538719.1_FG049, KN540881.1_FG005, KN538782.1_FG007, KN540675.1_FG002, KN538921.1_FG012, KN538724.1_FG013, KN538891.1_FG001, KN538969.1_FG006, KN538724.1_FG051, KN539204.1_FG006, KN538909.1_FG004,
KN538703.1_FG089, KN538881.1_FG011, KN538912.1_FG007, KN539022.1_FG013, KN538903.1_FG004, KN539103.1_FG010, KN539892.1_FG002, KN541817.1_FG001, KN539373.1_FG002, KN543019.1_FG002, KN538749.1_FG010, KN538685.1_FG106, KN538915.1_FG002, KN539323.1_FG015, KN538974.1_FG029, KN538777.1_FG011, KN540385.1_FG005, KN538716.1_FG013, KN539956.1_FG003, KN538887.1_FG003, KN538840.1_FG001, KN538812.1_FG008, KN538742.1_FG017, KN539473.1_FG008, KN538898.1_FG012,
KN538682.1_FG174, KN540466.1_FG007, KN540062.1_FG003, KN538819.1_FG001, KN539088.1_FG004, KN542751.1_FG001, KN539735.1_FG010, KN539998.1_FG003, KN538899.1_FG018, KN540909.1_FG004, KN538871.1_FG009, KN538795.1_FG003, KN538849.1_FG001, KN538923.1_FG007, KN538752.1_FG021, KN538832.1_FG009, KN539022.1_FG018, KN540490.1_FG003, KN538924.1_FG009, KN539266.1_FG012, KN538946.1_FG014, KN538816.1_FG039, KN538949.1_FG003, KN539002.1_FG007, KN538866.1_FG007,
KN540342.1_FG006, KN539002.1_FG006, KN539100.1_FG002, KN538768.1_FG003, KN538689.1_FG110, KN538712.1_FG071, KN539491.1_FG010, KN538862.1_FG042, KN539010.1_FG001, KN538834.1_FG008, KN539023.1_FG011, KN538948.1_FG009, KN538690.1_FG071, KN539548.1_FG011, KN543081.1_FG001, KN538826.1_FG014, KN540070.1_FG003, KN541303.1_FG002, KN538995.1_FG014, KN540900.1_FG001, KN539548.1_FG007, KN540397.1_FG001, KN538817.1_FG013, KN543125.1_FG001, KN540345.1_FG011,
KN540257.1_FG003, KN539510.1_FG008, KN538721.1_FG052, KN538737.1_FG053, KN539086.1_FG014, KN539156.1_FG009, KN539641.1_FG005, KN538856.1_FG024, KN538799.1_FG013, KN538709.1_FG003, KN539606.1_FG006, KN538767.1_FG010, KN539387.1_FG003, KN542068.1_FG003, KN538986.1_FG025, KN540274.1_FG003, KN539893.1_FG004, KN539248.1_FG003, KN538873.1_FG004, KN538685.1_FG137, KN538926.1_FG003, KN538692.1_FG065, KN538956.1_FG014, KN539626.1_FG006, KN538818.1_FG016,
KN538930.1_FG005, KN541903.1_FG002, KN539420.1_FG004, KN539974.1_FG002, KN538952.1_FG008, KN538681.1_FG302, KN538758.1_FG018, KN539707.1_FG011, KN538817.1_FG012, KN538901.1_FG013, KN538778.1_FG010, KN541050.1_FG002, KN538685.1_FG043, KN538908.1_FG008, KN541327.1_FG001, KN538965.1_FG006, KN538983.1_FG004, KN540183.1_FG006, KN539850.1_FG007, KN538857.1_FG022, KN538995.1_FG020, KN539324.1_FG001, KN539542.1_FG002, KN538763.1_FG002, KN538983.1_FG024,
KN541918.1_FG001, KN539165.1_FG011, KN539202.1_FG005, KN538751.1_FG049, KN538703.1_FG016, KN538988.1_FG014, KN542224.1_FG001, KN539337.1_FG014, KN538707.1_FG031, KN538771.1_FG015, KN538873.1_FG010, KN539262.1_FG001, KN538869.1_FG030, KN539771.1_FG004, KN538994.1_FG011, KN539064.1_FG005, KN540009.1_FG001, KN539877.1_FG003, KN539498.1_FG009, KN538947.1_FG014, KN539475.1_FG011, KN538880.1_FG014, KN538688.1_FG155, KN539728.1_FG003, KN538684.1_FG002,
KN539684.1_FG003, KN540750.1_FG001, KN538799.1_FG038, KN539267.1_FG017, KN538812.1_FG011, KN538682.1_FG003, KN538691.1_FG151, KN539480.1_FG007, KN538766.1_FG043, KN538881.1_FG038, KN538897.1_FG001, KN538681.1_FG016, KN539274.1_FG008, KN538968.1_FG011, KN538852.1_FG036, KN538862.1_FG014, KN539673.1_FG011, KN538688.1_FG040, KN538692.1_FG067, KN538684.1_FG098, KN538962.1_FG007, KN539453.1_FG009, KN539840.1_FG003, KN539029.1_FG003, KN538723.1_FG065,
KN540133.1_FG003, KN538813.1_FG050, KN538833.1_FG004, KN539470.1_FG003, KN540187.1_FG001, KN538723.1_FG067, KN540282.1_FG007, KN542184.1_FG002, KN541125.1_FG001, KN538734.1_FG030, KN538777.1_FG060, KN540327.1_FG006, KN540477.1_FG004, KN539306.1_FG006, KN539772.1_FG001, KN539533.1_FG002, KN538803.1_FG004, KN539108.1_FG004, KN538722.1_FG036, KN538893.1_FG049, KN539716.1_FG003, KN538749.1_FG013, KN538743.1_FG054, KN538736.1_FG064, KN539179.1_FG009

Regulon: KN539288.1_FG018 targets
